One subsystem of ecModel_batch_curated (Yeast-Species-GEMs, ec_Komagataella_pastoris_GEM), a genome-scale metabolic model of Komagataella pastoris: 18 reactions and 18 genes.

1. 4-aminobutyrate transaminase, EC 2.6.1.19
   2-oxoglutarate + gamma-aminobutyrate => L-glutamate + succinic semialdehyde  (cytoplasm)
   Genes: UGA1 [C4R8L1_KOMPG]

2. acetyl-CoA synthetase nuclear, EC 6.2.1.1
   acetate + ATP + CoA => acetyl-CoA + AMP + diphosphate  (nucleus)
   Genes: ACS2 [YLR153C]

3. L-lactaldehyde:NADP+ 1-oxidoreductase, EC 1.1.1.-, 1.1.1.21, 1.1.1.265, 1.1.1.283
   H+ + methylglyoxal + NADPH => (S)-lactaldehyde + NADP(+)  (cytoplasm)
   Genes: GRE3 [C4R5F8_KOMPG] or GRE2 [YOL151W]

4. acetyl-CoA synthetase (No1)
   acetate + ATP + CoA + 2.9551e-08 prot_C4R4G6 => acetyl-CoA + AMP + diphosphate  (cytoplasm)
   Genes: ACS1 [C4R4G6_KOMPG]

5. acetyl-CoA C-acetyltransferase, EC 2.3.1.9
   2 acetyl-CoA => acetoacetyl-CoA + CoA  (cytoplasm)
   Genes: C4QY22_KOMPG

6. acetyl-CoA C-acetyltransferase (reversible), EC 2.3.1.9
   acetoacetyl-CoA + CoA => 2 acetyl-CoA  (cytoplasm)
   Genes: C4QY22_KOMPG

7. acetyl-CoA carboxylase, reaction, EC 6.3.4.14
   acetyl-CoA + ATP + bicarbonate => ADP + H+ + malonyl-CoA + phosphate  (cytoplasm)
   Genes: BPL1 [C4R4Y1_KOMPG] and ACC1 [C4QXW1_KOMPG]

8. acetyl-CoA synthetase (No1)
   acetate [mitochondrion] + ATP [mitochondrion] + CoA [mitochondrion] + 2.9551e-08 prot_C4R4G6 [cytoplasm] => acetyl-CoA [mitochondrion] + AMP [mitochondrion] + diphosphate [mitochondrion]
   Genes: ACS1 [C4R4G6_KOMPG]

9. acetyl-CoA C-acetyltransferase, EC 2.3.1.9
   2 acetyl-CoA => acetoacetyl-CoA + CoA  (mitochondrion)
   Genes: C4QY22_KOMPG

10. acetyl-CoA C-acetyltransferase (reversible), EC 2.3.1.9
   acetoacetyl-CoA + CoA => 2 acetyl-CoA  (mitochondrion)
   Genes: C4QY22_KOMPG

11. acetyl-Coa carboxylase, EC 6.3.4.14, 6.4.1.2
   acetyl-CoA + ATP + bicarbonate => ADP + H+ + malonyl-CoA + phosphate  (mitochondrion)
   Genes: HFA1 [YMR207C]

12. pyruvate dehydrogenase (No1)
   CoA [mitochondrion] + NAD [mitochondrion] + pyruvate [mitochondrion] + 5.7156e-07 prot_C4R312 [cytoplasm] + 5.7156e-07 prot_C4QVY5 [cytoplasm] + 5.7156e-07 prot_C4QXW5 [cytoplasm] + 5.7156e-07 prot_C4QYX8 [cytoplasm] + 5.7156e-07 prot_C4R290 [cytoplasm] => acetyl-CoA [mitochondrion] + CO2 [mitochondrion] + NADH [mitochondrion]
   Genes: PDB1 [C4QYX8_KOMPG] and PDA1 [C4R290_KOMPG] and LPD1 [C4R312_KOMPG] and PDX1 [C4QXW5_KOMPG] and LAT1 [C4QVY5_KOMPG]

13. glycine-cleavage complex (lipoamide) (No1)
   dihydrolipoamide [mitochondrion] + NAD [mitochondrion] + 3.0899e-07 prot_C4QV80 [cytoplasm] + 3.0899e-07 prot_C4QZL6 [cytoplasm] + 3.0899e-07 prot_C4R312 [cytoplasm] => H+ [mitochondrion] + lipoamide [mitochondrion] + NADH [mitochondrion]
   Genes: KGD2 [C4QV80_KOMPG] and LPD1 [C4R312_KOMPG] and KGD1 [C4QZL6_KOMPG]

14. oxoglutarate dehydrogenase (lipoamide) (No1)
   2-oxoglutarate [mitochondrion] + H+ [mitochondrion] + lipoamide [mitochondrion] + 4.2801e-07 prot_C4QV80 [cytoplasm] + 4.2801e-07 prot_C4QZL6 [cytoplasm] + 4.2801e-07 prot_C4R312 [cytoplasm] => CO2 [mitochondrion] + S(8)-succinyldihydrolipoamide [mitochondrion]
   Genes: KGD2 [C4QV80_KOMPG] and LPD1 [C4R312_KOMPG] and KGD1 [C4QZL6_KOMPG]

15. oxoglutarate dehydrogenase (dihydrolipoamide S-succinyltransferase) (No1)
   CoA [mitochondrion] + S(8)-succinyldihydrolipoamide [mitochondrion] + 3.0899e-07 prot_C4QV80 [cytoplasm] + 3.0899e-07 prot_C4QZL6 [cytoplasm] + 3.0899e-07 prot_C4R312 [cytoplasm] => dihydrolipoamide [mitochondrion] + succinyl-CoA [mitochondrion]
   Genes: KGD2 [C4QV80_KOMPG] and LPD1 [C4R312_KOMPG] and KGD1 [C4QZL6_KOMPG]

16. succinate-CoA ligase (ADP-forming) (No1)
   ADP [mitochondrion] + phosphate [mitochondrion] + succinyl-CoA [mitochondrion] + 1.382e-06 prot_C4R1X8 [cytoplasm] + 1.382e-06 prot_C4R5P6 [cytoplasm] => ATP [mitochondrion] + CoA [mitochondrion] + succinate [mitochondrion]
   Genes: LSC2 [C4R1X8_KOMPG] and LSC1 [C4R5P6_KOMPG]

17. itaconate-CoA ligase (ADP-forming) (No1)
   ATP [mitochondrion] + CoA [mitochondrion] + itaconate [mitochondrion] + 4.7241e-06 prot_C4R1X8 [cytoplasm] + 4.7241e-06 prot_C4R5P6 [cytoplasm] => ADP [mitochondrion] + itaconyl-CoA [mitochondrion] + phosphate [mitochondrion]
   Genes: LSC2 [C4R1X8_KOMPG] and LSC1 [C4R5P6_KOMPG]

18. itaconate-CoA ligase (ADP-forming) (reversible) (No1)
   ADP [mitochondrion] + itaconyl-CoA [mitochondrion] + phosphate [mitochondrion] + 1.2626e-05 prot_C4R1X8 [cytoplasm] + 1.2626e-05 prot_C4R5P6 [cytoplasm] => ATP [mitochondrion] + CoA [mitochondrion] + itaconate [mitochondrion]
   Genes: LSC2 [C4R1X8_KOMPG] and LSC1 [C4R5P6_KOMPG]

Subsystem: Propanoate metabolism